# Biosynthesis of various plant secondary metabolites - Enterococcus lactis
KEGG pathway elac00999
Organism: Enterococcus lactis (Prokaryotes > Bacteria > Bacilli > Enterococcus)
Derived from the reference map by orthology, which does not show that the pathway is active here.
Class: Metabolism > Biosynthesis of other secondary metabolites

[Reactions]
L-Methionine => S-Adenosyl-L-methionine. Orthophosphate + Diphosphate + S-Adenosyl-L-methionine <=> ATP + L-Methionine + H2O (R00177, EC 2.5.1.6). Catalysed by S-adenosylmethionine synthetase: I4Q40_12065.
cis-beta-D-Glucosyl-2-hydroxycinnamate => cis-2-Hydroxycinnamate. cis-beta-D-Glucosyl-2-hydroxycinnamate + H2O <=> cis-2-Hydroxycinnamate + D-Glucose (R04998, EC 3.2.1.21). Catalysed by beta-glucosidase: I4Q40_03175.
